Organism: Oreochromis niloticus. Proteins placed by automatic annotation (unreviewed entries).

Member: carnitine O-palmitoyltransferase (EC 2.3.1.21). Genes: cpt1a2b (I3JH26), cpt1ab (I3KAU7), cpt1b (I3KC67), LOC100704930 (I3KVX6)
  (R)-carnitine + hexadecanoyl-CoA = O-hexadecanoyl-(R)-carnitine + CoA [RHEA:12661]
Member: carnitine O-palmitoyltransferase (EC 2.3.1.21); carnitine O-octanoyltransferase (EC 2.3.1.137). Genes: cpt2 (I3KSU8)
  (R)-carnitine + hexadecanoyl-CoA = O-hexadecanoyl-(R)-carnitine + CoA [RHEA:12661]
  octanoyl-CoA + (R)-carnitine = O-octanoyl-(R)-carnitine + CoA [RHEA:17177]
  4,8-dimethylnonanoyl-CoA + (R)-carnitine = O-4,8-dimethylnonanoyl-(R)-carnitine + CoA [RHEA:44860]
  (9Z)-tetradecenoyl-CoA + (R)-carnitine = O-(9Z)-tetradecenoyl-(R)-carnitine + CoA [RHEA:44848]
  (5Z)-tetradecenoyl-CoA + (R)-carnitine = O-(5Z)-tetradecenoyl-(R)-carnitine + CoA [RHEA:44852]
  tetradecanoyl-CoA + (R)-carnitine = O-tetradecanoyl-(R)-carnitine + CoA [RHEA:44832]
  dodecanoyl-CoA + (R)-carnitine = O-dodecanoyl-R-carnitine + CoA [RHEA:40279]
  eicosanoyl-CoA + (R)-carnitine = O-eicosanoyl-(R)-carnitine + CoA [RHEA:44844]
  (R)-carnitine + (9Z)-octadecenoyl-CoA = O-(9Z)-octadecenoyl-(R)-carnitine + CoA [RHEA:44856]
  decanoyl-CoA + (R)-carnitine = O-decanoyl-(R)-carnitine + CoA [RHEA:44828]
  (R)-carnitine + octadecanoyl-CoA = O-octadecanoyl-(R)-carnitine + CoA [RHEA:44840]
Member: enoyl-CoA hydratase (EC 4.2.1.17); long-chain-3-hydroxyacyl-CoA dehydrogenase (EC 1.1.1.211). Genes: hadhab (A0A669ERY7)
  a (3S)-3-hydroxyacyl-CoA = a (2E)-enoyl-CoA + H2O [RHEA:16105]
  a 4-saturated-(3S)-3-hydroxyacyl-CoA = a (3E)-enoyl-CoA + H2O [RHEA:20724]
  (3S)-hydroxyhexadecanoyl-CoA + NAD(+) = 3-oxohexadecanoyl-CoA + NADH + H(+) [RHEA:31159]
  (3S)-hydroxydecanoyl-CoA + NAD(+) = 3-oxodecanoyl-CoA + NADH + H(+) [RHEA:31187]
  (3S)-hydroxyhexadecanoyl-CoA = (2E)-hexadecenoyl-CoA + H2O [RHEA:31163]
  (3S)-hydroxyoctanoyl-CoA + NAD(+) = 3-oxooctanoyl-CoA + NADH + H(+) [RHEA:31195]
  (3S)-3-hydroxydodecanoyl-CoA = (2E)-dodecenoyl-CoA + H2O [RHEA:31075]
  (3S)-hydroxyoctanoyl-CoA = (2E)-octenoyl-CoA + H2O [RHEA:31199]
  (3S)-3-hydroxydodecanoyl-CoA + NAD(+) = 3-oxododecanoyl-CoA + NADH + H(+) [RHEA:31179]
  (3S)-hydroxytetradecanoyl-CoA + NAD(+) = 3-oxotetradecanoyl-CoA + NADH + H(+) [RHEA:31167]
  1'-[1,2-di-(9Z,12Z-octadecadienoyl)-sn-glycero-3-phospho]-3'-[1-(9Z,12Z-octadecadienoyl)-sn-glycero-3-phospho]-glycerol + hexadecanoyl-CoA = 1'-[1,2-di-(9Z,12Z-octadecadienoyl)-sn-glycero-3-phospho]-3'-[1-(9Z,12Z-octadecadienoyl)-2-hexadecanoyl-sn-glycero-3-phospho]-glycerol + CoA [RHEA:43680]
  1'-[1,2-di-(9Z,12Z-octadecadienoyl)-sn-glycero-3-phospho]-3'-[1-(9Z,12Z-octadecadienoyl)-sn-glycero-3-phospho]-glycerol + (9Z)-octadecenoyl-CoA = 1'-[1,2-di-(9Z,12Z-octadecadienoyl)-sn-glycero-3-phospho]-3'-[1-(9Z,12Z-octadecadienoyl)-2-(9Z-octadecenoyl)-sn-glycero-3-phospho]-glycerol + CoA [RHEA:43676]
  1'-[1,2-di-(9Z,12Z-octadecadienoyl)-sn-glycero-3-phospho]-3'-[1-(9Z,12Z-octadecadienoyl)-sn-glycero-3-phospho]-glycerol + (9Z,12Z)-octadecadienoyl-CoA = 1',3'-bis-[1,2-di-(9Z,12Z-octadecadienoyl)-sn-glycero-3-phospho]-glycerol + CoA [RHEA:43672]
  a long-chain (3S)-3-hydroxy fatty acyl-CoA + NAD(+) = a long-chain 3-oxo-fatty acyl-CoA + NADH + H(+) [RHEA:52656]
Member: enoyl-CoA hydratase (EC 4.2.1.17); long-chain-3-hydroxyacyl-CoA dehydrogenase (EC 1.1.1.211). Genes: hadhaa (A0A669CQR9), hadhab (A0A669ESZ0)
  a (3S)-3-hydroxyacyl-CoA = a (2E)-enoyl-CoA + H2O [RHEA:16105]
  a 4-saturated-(3S)-3-hydroxyacyl-CoA = a (3E)-enoyl-CoA + H2O [RHEA:20724]
  (3S)-hydroxyhexadecanoyl-CoA + NAD(+) = 3-oxohexadecanoyl-CoA + NADH + H(+) [RHEA:31159]
  (3S)-hydroxydecanoyl-CoA + NAD(+) = 3-oxodecanoyl-CoA + NADH + H(+) [RHEA:31187]
  (3S)-hydroxyhexadecanoyl-CoA = (2E)-hexadecenoyl-CoA + H2O [RHEA:31163]
  (3S)-hydroxyoctanoyl-CoA + NAD(+) = 3-oxooctanoyl-CoA + NADH + H(+) [RHEA:31195]
  (3S)-hydroxytetradecanoyl-CoA + NAD(+) = 3-oxotetradecanoyl-CoA + NADH + H(+) [RHEA:31167]
  (3S)-3-hydroxydodecanoyl-CoA = (2E)-dodecenoyl-CoA + H2O [RHEA:31075]
  (3S)-hydroxyoctanoyl-CoA = (2E)-octenoyl-CoA + H2O [RHEA:31199]
  (3S)-3-hydroxydodecanoyl-CoA + NAD(+) = 3-oxododecanoyl-CoA + NADH + H(+) [RHEA:31179]
  1'-[1,2-di-(9Z,12Z-octadecadienoyl)-sn-glycero-3-phospho]-3'-[1-(9Z,12Z-octadecadienoyl)-sn-glycero-3-phospho]-glycerol + (9Z,12Z)-octadecadienoyl-CoA = 1',3'-bis-[1,2-di-(9Z,12Z-octadecadienoyl)-sn-glycero-3-phospho]-glycerol + CoA [RHEA:43672]
  a long-chain (3S)-3-hydroxy fatty acyl-CoA + NAD(+) = a long-chain 3-oxo-fatty acyl-CoA + NADH + H(+) [RHEA:52656]
  1'-[1,2-di-(9Z,12Z-octadecadienoyl)-sn-glycero-3-phospho]-3'-[1-(9Z,12Z-octadecadienoyl)-sn-glycero-3-phospho]-glycerol + hexadecanoyl-CoA = 1'-[1,2-di-(9Z,12Z-octadecadienoyl)-sn-glycero-3-phospho]-3'-[1-(9Z,12Z-octadecadienoyl)-2-hexadecanoyl-sn-glycero-3-phospho]-glycerol + CoA [RHEA:43680]
  1'-[1,2-di-(9Z,12Z-octadecadienoyl)-sn-glycero-3-phospho]-3'-[1-(9Z,12Z-octadecadienoyl)-sn-glycero-3-phospho]-glycerol + (9Z)-octadecenoyl-CoA = 1'-[1,2-di-(9Z,12Z-octadecadienoyl)-sn-glycero-3-phospho]-3'-[1-(9Z,12Z-octadecadienoyl)-2-(9Z-octadecenoyl)-sn-glycero-3-phospho]-glycerol + CoA [RHEA:43676]
Member: enoyl-CoA hydratase (EC 4.2.1.17); long-chain-3-hydroxyacyl-CoA dehydrogenase (EC 1.1.1.211). Genes: hadhab (A0A669CF64)
  a (3S)-3-hydroxyacyl-CoA = a (2E)-enoyl-CoA + H2O [RHEA:16105]
  a 4-saturated-(3S)-3-hydroxyacyl-CoA = a (3E)-enoyl-CoA + H2O [RHEA:20724]
  (3S)-hydroxyhexadecanoyl-CoA + NAD(+) = 3-oxohexadecanoyl-CoA + NADH + H(+) [RHEA:31159]
  (3S)-hydroxydecanoyl-CoA + NAD(+) = 3-oxodecanoyl-CoA + NADH + H(+) [RHEA:31187]
  (3S)-hydroxyhexadecanoyl-CoA = (2E)-hexadecenoyl-CoA + H2O [RHEA:31163]
  (3S)-hydroxyoctanoyl-CoA + NAD(+) = 3-oxooctanoyl-CoA + NADH + H(+) [RHEA:31195]
  (3S)-3-hydroxydodecanoyl-CoA + NAD(+) = 3-oxododecanoyl-CoA + NADH + H(+) [RHEA:31179]
  (3S)-3-hydroxydodecanoyl-CoA = (2E)-dodecenoyl-CoA + H2O [RHEA:31075]
  (3S)-hydroxyoctanoyl-CoA = (2E)-octenoyl-CoA + H2O [RHEA:31199]
  (3S)-hydroxytetradecanoyl-CoA + NAD(+) = 3-oxotetradecanoyl-CoA + NADH + H(+) [RHEA:31167]
  1'-[1,2-di-(9Z,12Z-octadecadienoyl)-sn-glycero-3-phospho]-3'-[1-(9Z,12Z-octadecadienoyl)-sn-glycero-3-phospho]-glycerol + hexadecanoyl-CoA = 1'-[1,2-di-(9Z,12Z-octadecadienoyl)-sn-glycero-3-phospho]-3'-[1-(9Z,12Z-octadecadienoyl)-2-hexadecanoyl-sn-glycero-3-phospho]-glycerol + CoA [RHEA:43680]
  1'-[1,2-di-(9Z,12Z-octadecadienoyl)-sn-glycero-3-phospho]-3'-[1-(9Z,12Z-octadecadienoyl)-sn-glycero-3-phospho]-glycerol + (9Z,12Z)-octadecadienoyl-CoA = 1',3'-bis-[1,2-di-(9Z,12Z-octadecadienoyl)-sn-glycero-3-phospho]-glycerol + CoA [RHEA:43672]
  1'-[1,2-di-(9Z,12Z-octadecadienoyl)-sn-glycero-3-phospho]-3'-[1-(9Z,12Z-octadecadienoyl)-sn-glycero-3-phospho]-glycerol + (9Z)-octadecenoyl-CoA = 1'-[1,2-di-(9Z,12Z-octadecadienoyl)-sn-glycero-3-phospho]-3'-[1-(9Z,12Z-octadecadienoyl)-2-(9Z-octadecenoyl)-sn-glycero-3-phospho]-glycerol + CoA [RHEA:43676]
  a long-chain (3S)-3-hydroxy fatty acyl-CoA + NAD(+) = a long-chain 3-oxo-fatty acyl-CoA + NADH + H(+) [RHEA:52656]
Member: enoyl-CoA hydratase (EC 4.2.1.17); long-chain-3-hydroxyacyl-CoA dehydrogenase (EC 1.1.1.211). Genes: hadhab (A0A669EGE5)
  a (3S)-3-hydroxyacyl-CoA = a (2E)-enoyl-CoA + H2O [RHEA:16105]
  a 4-saturated-(3S)-3-hydroxyacyl-CoA = a (3E)-enoyl-CoA + H2O [RHEA:20724]
  (3S)-hydroxyhexadecanoyl-CoA + NAD(+) = 3-oxohexadecanoyl-CoA + NADH + H(+) [RHEA:31159]
  (3S)-hydroxydecanoyl-CoA + NAD(+) = 3-oxodecanoyl-CoA + NADH + H(+) [RHEA:31187]
  (3S)-hydroxyhexadecanoyl-CoA = (2E)-hexadecenoyl-CoA + H2O [RHEA:31163]
  (3S)-hydroxyoctanoyl-CoA + NAD(+) = 3-oxooctanoyl-CoA + NADH + H(+) [RHEA:31195]
  (3S)-hydroxyoctanoyl-CoA = (2E)-octenoyl-CoA + H2O [RHEA:31199]
  (3S)-3-hydroxydodecanoyl-CoA = (2E)-dodecenoyl-CoA + H2O [RHEA:31075]
  (3S)-hydroxytetradecanoyl-CoA + NAD(+) = 3-oxotetradecanoyl-CoA + NADH + H(+) [RHEA:31167]
  (3S)-3-hydroxydodecanoyl-CoA + NAD(+) = 3-oxododecanoyl-CoA + NADH + H(+) [RHEA:31179]
  1'-[1,2-di-(9Z,12Z-octadecadienoyl)-sn-glycero-3-phospho]-3'-[1-(9Z,12Z-octadecadienoyl)-sn-glycero-3-phospho]-glycerol + (9Z)-octadecenoyl-CoA = 1'-[1,2-di-(9Z,12Z-octadecadienoyl)-sn-glycero-3-phospho]-3'-[1-(9Z,12Z-octadecadienoyl)-2-(9Z-octadecenoyl)-sn-glycero-3-phospho]-glycerol + CoA [RHEA:43676]
  a long-chain (3S)-3-hydroxy fatty acyl-CoA + NAD(+) = a long-chain 3-oxo-fatty acyl-CoA + NADH + H(+) [RHEA:52656]
  1'-[1,2-di-(9Z,12Z-octadecadienoyl)-sn-glycero-3-phospho]-3'-[1-(9Z,12Z-octadecadienoyl)-sn-glycero-3-phospho]-glycerol + (9Z,12Z)-octadecadienoyl-CoA = 1',3'-bis-[1,2-di-(9Z,12Z-octadecadienoyl)-sn-glycero-3-phospho]-glycerol + CoA [RHEA:43672]
  1'-[1,2-di-(9Z,12Z-octadecadienoyl)-sn-glycero-3-phospho]-3'-[1-(9Z,12Z-octadecadienoyl)-sn-glycero-3-phospho]-glycerol + hexadecanoyl-CoA = 1'-[1,2-di-(9Z,12Z-octadecadienoyl)-sn-glycero-3-phospho]-3'-[1-(9Z,12Z-octadecadienoyl)-2-hexadecanoyl-sn-glycero-3-phospho]-glycerol + CoA [RHEA:43680]
Member: enoyl-CoA hydratase (EC 4.2.1.17); long-chain-3-hydroxyacyl-CoA dehydrogenase (EC 1.1.1.211). Genes: hadhab (A0A669DTS7)
  a (3S)-3-hydroxyacyl-CoA = a (2E)-enoyl-CoA + H2O [RHEA:16105]
  a 4-saturated-(3S)-3-hydroxyacyl-CoA = a (3E)-enoyl-CoA + H2O [RHEA:20724]
  (3S)-hydroxyhexadecanoyl-CoA + NAD(+) = 3-oxohexadecanoyl-CoA + NADH + H(+) [RHEA:31159]
  (3S)-hydroxydecanoyl-CoA + NAD(+) = 3-oxodecanoyl-CoA + NADH + H(+) [RHEA:31187]
  (3S)-hydroxyhexadecanoyl-CoA = (2E)-hexadecenoyl-CoA + H2O [RHEA:31163]
  (3S)-hydroxyoctanoyl-CoA + NAD(+) = 3-oxooctanoyl-CoA + NADH + H(+) [RHEA:31195]
  (3S)-hydroxyoctanoyl-CoA = (2E)-octenoyl-CoA + H2O [RHEA:31199]
  (3S)-3-hydroxydodecanoyl-CoA = (2E)-dodecenoyl-CoA + H2O [RHEA:31075]
  (3S)-hydroxytetradecanoyl-CoA + NAD(+) = 3-oxotetradecanoyl-CoA + NADH + H(+) [RHEA:31167]
  (3S)-3-hydroxydodecanoyl-CoA + NAD(+) = 3-oxododecanoyl-CoA + NADH + H(+) [RHEA:31179]
  1'-[1,2-di-(9Z,12Z-octadecadienoyl)-sn-glycero-3-phospho]-3'-[1-(9Z,12Z-octadecadienoyl)-sn-glycero-3-phospho]-glycerol + hexadecanoyl-CoA = 1'-[1,2-di-(9Z,12Z-octadecadienoyl)-sn-glycero-3-phospho]-3'-[1-(9Z,12Z-octadecadienoyl)-2-hexadecanoyl-sn-glycero-3-phospho]-glycerol + CoA [RHEA:43680]
  1'-[1,2-di-(9Z,12Z-octadecadienoyl)-sn-glycero-3-phospho]-3'-[1-(9Z,12Z-octadecadienoyl)-sn-glycero-3-phospho]-glycerol + (9Z)-octadecenoyl-CoA = 1'-[1,2-di-(9Z,12Z-octadecadienoyl)-sn-glycero-3-phospho]-3'-[1-(9Z,12Z-octadecadienoyl)-2-(9Z-octadecenoyl)-sn-glycero-3-phospho]-glycerol + CoA [RHEA:43676]
  1'-[1,2-di-(9Z,12Z-octadecadienoyl)-sn-glycero-3-phospho]-3'-[1-(9Z,12Z-octadecadienoyl)-sn-glycero-3-phospho]-glycerol + (9Z,12Z)-octadecadienoyl-CoA = 1',3'-bis-[1,2-di-(9Z,12Z-octadecadienoyl)-sn-glycero-3-phospho]-glycerol + CoA [RHEA:43672]
  a long-chain (3S)-3-hydroxy fatty acyl-CoA + NAD(+) = a long-chain 3-oxo-fatty acyl-CoA + NADH + H(+) [RHEA:52656]
Member: enoyl-CoA hydratase (EC 4.2.1.17); long-chain-3-hydroxyacyl-CoA dehydrogenase (EC 1.1.1.211). Genes: hadhaa (A0A669DAR3)
  a (3S)-3-hydroxyacyl-CoA = a (2E)-enoyl-CoA + H2O [RHEA:16105]
  a 4-saturated-(3S)-3-hydroxyacyl-CoA = a (3E)-enoyl-CoA + H2O [RHEA:20724]
  (3S)-hydroxyhexadecanoyl-CoA + NAD(+) = 3-oxohexadecanoyl-CoA + NADH + H(+) [RHEA:31159]
  (3S)-hydroxydecanoyl-CoA + NAD(+) = 3-oxodecanoyl-CoA + NADH + H(+) [RHEA:31187]
  (3S)-hydroxyhexadecanoyl-CoA = (2E)-hexadecenoyl-CoA + H2O [RHEA:31163]
  (3S)-hydroxyoctanoyl-CoA + NAD(+) = 3-oxooctanoyl-CoA + NADH + H(+) [RHEA:31195]
  (3S)-hydroxyoctanoyl-CoA = (2E)-octenoyl-CoA + H2O [RHEA:31199]
  (3S)-3-hydroxydodecanoyl-CoA = (2E)-dodecenoyl-CoA + H2O [RHEA:31075]
  (3S)-hydroxytetradecanoyl-CoA + NAD(+) = 3-oxotetradecanoyl-CoA + NADH + H(+) [RHEA:31167]
  (3S)-3-hydroxydodecanoyl-CoA + NAD(+) = 3-oxododecanoyl-CoA + NADH + H(+) [RHEA:31179]
  1'-[1,2-di-(9Z,12Z-octadecadienoyl)-sn-glycero-3-phospho]-3'-[1-(9Z,12Z-octadecadienoyl)-sn-glycero-3-phospho]-glycerol + hexadecanoyl-CoA = 1'-[1,2-di-(9Z,12Z-octadecadienoyl)-sn-glycero-3-phospho]-3'-[1-(9Z,12Z-octadecadienoyl)-2-hexadecanoyl-sn-glycero-3-phospho]-glycerol + CoA [RHEA:43680]
  1'-[1,2-di-(9Z,12Z-octadecadienoyl)-sn-glycero-3-phospho]-3'-[1-(9Z,12Z-octadecadienoyl)-sn-glycero-3-phospho]-glycerol + (9Z)-octadecenoyl-CoA = 1'-[1,2-di-(9Z,12Z-octadecadienoyl)-sn-glycero-3-phospho]-3'-[1-(9Z,12Z-octadecadienoyl)-2-(9Z-octadecenoyl)-sn-glycero-3-phospho]-glycerol + CoA [RHEA:43676]
  a long-chain (3S)-3-hydroxy fatty acyl-CoA + NAD(+) = a long-chain 3-oxo-fatty acyl-CoA + NADH + H(+) [RHEA:52656]
  1'-[1,2-di-(9Z,12Z-octadecadienoyl)-sn-glycero-3-phospho]-3'-[1-(9Z,12Z-octadecadienoyl)-sn-glycero-3-phospho]-glycerol + (9Z,12Z)-octadecadienoyl-CoA = 1',3'-bis-[1,2-di-(9Z,12Z-octadecadienoyl)-sn-glycero-3-phospho]-glycerol + CoA [RHEA:43672]
Member: enoyl-CoA hydratase (EC 4.2.1.17); long-chain-3-hydroxyacyl-CoA dehydrogenase (EC 1.1.1.211). Genes: hadhaa (A0A669E5V4)
  a (3S)-3-hydroxyacyl-CoA = a (2E)-enoyl-CoA + H2O [RHEA:16105]
  a 4-saturated-(3S)-3-hydroxyacyl-CoA = a (3E)-enoyl-CoA + H2O [RHEA:20724]
  (3S)-hydroxyhexadecanoyl-CoA + NAD(+) = 3-oxohexadecanoyl-CoA + NADH + H(+) [RHEA:31159]
  (3S)-hydroxydecanoyl-CoA + NAD(+) = 3-oxodecanoyl-CoA + NADH + H(+) [RHEA:31187]
  (3S)-hydroxyoctanoyl-CoA + NAD(+) = 3-oxooctanoyl-CoA + NADH + H(+) [RHEA:31195]
  (3S)-hydroxyhexadecanoyl-CoA = (2E)-hexadecenoyl-CoA + H2O [RHEA:31163]
  (3S)-3-hydroxydodecanoyl-CoA = (2E)-dodecenoyl-CoA + H2O [RHEA:31075]
  (3S)-3-hydroxydodecanoyl-CoA + NAD(+) = 3-oxododecanoyl-CoA + NADH + H(+) [RHEA:31179]
  (3S)-hydroxytetradecanoyl-CoA + NAD(+) = 3-oxotetradecanoyl-CoA + NADH + H(+) [RHEA:31167]
  (3S)-hydroxyoctanoyl-CoA = (2E)-octenoyl-CoA + H2O [RHEA:31199]
  1'-[1,2-di-(9Z,12Z-octadecadienoyl)-sn-glycero-3-phospho]-3'-[1-(9Z,12Z-octadecadienoyl)-sn-glycero-3-phospho]-glycerol + (9Z)-octadecenoyl-CoA = 1'-[1,2-di-(9Z,12Z-octadecadienoyl)-sn-glycero-3-phospho]-3'-[1-(9Z,12Z-octadecadienoyl)-2-(9Z-octadecenoyl)-sn-glycero-3-phospho]-glycerol + CoA [RHEA:43676]
  1'-[1,2-di-(9Z,12Z-octadecadienoyl)-sn-glycero-3-phospho]-3'-[1-(9Z,12Z-octadecadienoyl)-sn-glycero-3-phospho]-glycerol + hexadecanoyl-CoA = 1'-[1,2-di-(9Z,12Z-octadecadienoyl)-sn-glycero-3-phospho]-3'-[1-(9Z,12Z-octadecadienoyl)-2-hexadecanoyl-sn-glycero-3-phospho]-glycerol + CoA [RHEA:43680]
  1'-[1,2-di-(9Z,12Z-octadecadienoyl)-sn-glycero-3-phospho]-3'-[1-(9Z,12Z-octadecadienoyl)-sn-glycero-3-phospho]-glycerol + (9Z,12Z)-octadecadienoyl-CoA = 1',3'-bis-[1,2-di-(9Z,12Z-octadecadienoyl)-sn-glycero-3-phospho]-glycerol + CoA [RHEA:43672]
  a long-chain (3S)-3-hydroxy fatty acyl-CoA + NAD(+) = a long-chain 3-oxo-fatty acyl-CoA + NADH + H(+) [RHEA:52656]
Member: enoyl-CoA hydratase (EC 4.2.1.17); long-chain-3-hydroxyacyl-CoA dehydrogenase (EC 1.1.1.211). Genes: hadhab (A0A669CG36)
  a (3S)-3-hydroxyacyl-CoA = a (2E)-enoyl-CoA + H2O [RHEA:16105]
  a 4-saturated-(3S)-3-hydroxyacyl-CoA = a (3E)-enoyl-CoA + H2O [RHEA:20724]
  (3S)-hydroxyhexadecanoyl-CoA + NAD(+) = 3-oxohexadecanoyl-CoA + NADH + H(+) [RHEA:31159]
  (3S)-hydroxydecanoyl-CoA + NAD(+) = 3-oxodecanoyl-CoA + NADH + H(+) [RHEA:31187]
  (3S)-hydroxyoctanoyl-CoA + NAD(+) = 3-oxooctanoyl-CoA + NADH + H(+) [RHEA:31195]
  (3S)-hydroxyhexadecanoyl-CoA = (2E)-hexadecenoyl-CoA + H2O [RHEA:31163]
  (3S)-3-hydroxydodecanoyl-CoA = (2E)-dodecenoyl-CoA + H2O [RHEA:31075]
  (3S)-3-hydroxydodecanoyl-CoA + NAD(+) = 3-oxododecanoyl-CoA + NADH + H(+) [RHEA:31179]
  (3S)-hydroxyoctanoyl-CoA = (2E)-octenoyl-CoA + H2O [RHEA:31199]
  (3S)-hydroxytetradecanoyl-CoA + NAD(+) = 3-oxotetradecanoyl-CoA + NADH + H(+) [RHEA:31167]
  1'-[1,2-di-(9Z,12Z-octadecadienoyl)-sn-glycero-3-phospho]-3'-[1-(9Z,12Z-octadecadienoyl)-sn-glycero-3-phospho]-glycerol + (9Z)-octadecenoyl-CoA = 1'-[1,2-di-(9Z,12Z-octadecadienoyl)-sn-glycero-3-phospho]-3'-[1-(9Z,12Z-octadecadienoyl)-2-(9Z-octadecenoyl)-sn-glycero-3-phospho]-glycerol + CoA [RHEA:43676]
  a long-chain (3S)-3-hydroxy fatty acyl-CoA + NAD(+) = a long-chain 3-oxo-fatty acyl-CoA + NADH + H(+) [RHEA:52656]
  1'-[1,2-di-(9Z,12Z-octadecadienoyl)-sn-glycero-3-phospho]-3'-[1-(9Z,12Z-octadecadienoyl)-sn-glycero-3-phospho]-glycerol + hexadecanoyl-CoA = 1'-[1,2-di-(9Z,12Z-octadecadienoyl)-sn-glycero-3-phospho]-3'-[1-(9Z,12Z-octadecadienoyl)-2-hexadecanoyl-sn-glycero-3-phospho]-glycerol + CoA [RHEA:43680]
  1'-[1,2-di-(9Z,12Z-octadecadienoyl)-sn-glycero-3-phospho]-3'-[1-(9Z,12Z-octadecadienoyl)-sn-glycero-3-phospho]-glycerol + (9Z,12Z)-octadecadienoyl-CoA = 1',3'-bis-[1,2-di-(9Z,12Z-octadecadienoyl)-sn-glycero-3-phospho]-glycerol + CoA [RHEA:43672]
Member: enoyl-CoA hydratase (EC 4.2.1.17); long-chain-3-hydroxyacyl-CoA dehydrogenase (EC 1.1.1.211). Genes: hadhab (A0A669CN49), hadhaa (A0A669DF62)
  a (3S)-3-hydroxyacyl-CoA = a (2E)-enoyl-CoA + H2O [RHEA:16105]
  a 4-saturated-(3S)-3-hydroxyacyl-CoA = a (3E)-enoyl-CoA + H2O [RHEA:20724]
  (3S)-hydroxyhexadecanoyl-CoA + NAD(+) = 3-oxohexadecanoyl-CoA + NADH + H(+) [RHEA:31159]
  (3S)-hydroxydecanoyl-CoA + NAD(+) = 3-oxodecanoyl-CoA + NADH + H(+) [RHEA:31187]
  (3S)-hydroxyoctanoyl-CoA + NAD(+) = 3-oxooctanoyl-CoA + NADH + H(+) [RHEA:31195]
  (3S)-hydroxyhexadecanoyl-CoA = (2E)-hexadecenoyl-CoA + H2O [RHEA:31163]
  (3S)-3-hydroxydodecanoyl-CoA = (2E)-dodecenoyl-CoA + H2O [RHEA:31075]
  (3S)-hydroxyoctanoyl-CoA = (2E)-octenoyl-CoA + H2O [RHEA:31199]
  (3S)-3-hydroxydodecanoyl-CoA + NAD(+) = 3-oxododecanoyl-CoA + NADH + H(+) [RHEA:31179]
  (3S)-hydroxytetradecanoyl-CoA + NAD(+) = 3-oxotetradecanoyl-CoA + NADH + H(+) [RHEA:31167]
  1'-[1,2-di-(9Z,12Z-octadecadienoyl)-sn-glycero-3-phospho]-3'-[1-(9Z,12Z-octadecadienoyl)-sn-glycero-3-phospho]-glycerol + hexadecanoyl-CoA = 1'-[1,2-di-(9Z,12Z-octadecadienoyl)-sn-glycero-3-phospho]-3'-[1-(9Z,12Z-octadecadienoyl)-2-hexadecanoyl-sn-glycero-3-phospho]-glycerol + CoA [RHEA:43680]
  1'-[1,2-di-(9Z,12Z-octadecadienoyl)-sn-glycero-3-phospho]-3'-[1-(9Z,12Z-octadecadienoyl)-sn-glycero-3-phospho]-glycerol + (9Z)-octadecenoyl-CoA = 1'-[1,2-di-(9Z,12Z-octadecadienoyl)-sn-glycero-3-phospho]-3'-[1-(9Z,12Z-octadecadienoyl)-2-(9Z-octadecenoyl)-sn-glycero-3-phospho]-glycerol + CoA [RHEA:43676]
  1'-[1,2-di-(9Z,12Z-octadecadienoyl)-sn-glycero-3-phospho]-3'-[1-(9Z,12Z-octadecadienoyl)-sn-glycero-3-phospho]-glycerol + (9Z,12Z)-octadecadienoyl-CoA = 1',3'-bis-[1,2-di-(9Z,12Z-octadecadienoyl)-sn-glycero-3-phospho]-glycerol + CoA [RHEA:43672]
  a long-chain (3S)-3-hydroxy fatty acyl-CoA + NAD(+) = a long-chain 3-oxo-fatty acyl-CoA + NADH + H(+) [RHEA:52656]
Member: enoyl-CoA hydratase (EC 4.2.1.17); long-chain-3-hydroxyacyl-CoA dehydrogenase (EC 1.1.1.211). Genes: hadhab (I3IXE6)
  a (3S)-3-hydroxyacyl-CoA = a (2E)-enoyl-CoA + H2O [RHEA:16105]
  a 4-saturated-(3S)-3-hydroxyacyl-CoA = a (3E)-enoyl-CoA + H2O [RHEA:20724]
  (3S)-hydroxyhexadecanoyl-CoA + NAD(+) = 3-oxohexadecanoyl-CoA + NADH + H(+) [RHEA:31159]
  (3S)-hydroxydecanoyl-CoA + NAD(+) = 3-oxodecanoyl-CoA + NADH + H(+) [RHEA:31187]
  (3S)-hydroxyoctanoyl-CoA + NAD(+) = 3-oxooctanoyl-CoA + NADH + H(+) [RHEA:31195]
  (3S)-hydroxyhexadecanoyl-CoA = (2E)-hexadecenoyl-CoA + H2O [RHEA:31163]
  (3S)-hydroxytetradecanoyl-CoA + NAD(+) = 3-oxotetradecanoyl-CoA + NADH + H(+) [RHEA:31167]
  (3S)-3-hydroxydodecanoyl-CoA + NAD(+) = 3-oxododecanoyl-CoA + NADH + H(+) [RHEA:31179]
  (3S)-3-hydroxydodecanoyl-CoA = (2E)-dodecenoyl-CoA + H2O [RHEA:31075]
  (3S)-hydroxyoctanoyl-CoA = (2E)-octenoyl-CoA + H2O [RHEA:31199]
  1'-[1,2-di-(9Z,12Z-octadecadienoyl)-sn-glycero-3-phospho]-3'-[1-(9Z,12Z-octadecadienoyl)-sn-glycero-3-phospho]-glycerol + (9Z,12Z)-octadecadienoyl-CoA = 1',3'-bis-[1,2-di-(9Z,12Z-octadecadienoyl)-sn-glycero-3-phospho]-glycerol + CoA [RHEA:43672]
  1'-[1,2-di-(9Z,12Z-octadecadienoyl)-sn-glycero-3-phospho]-3'-[1-(9Z,12Z-octadecadienoyl)-sn-glycero-3-phospho]-glycerol + hexadecanoyl-CoA = 1'-[1,2-di-(9Z,12Z-octadecadienoyl)-sn-glycero-3-phospho]-3'-[1-(9Z,12Z-octadecadienoyl)-2-hexadecanoyl-sn-glycero-3-phospho]-glycerol + CoA [RHEA:43680]
  1'-[1,2-di-(9Z,12Z-octadecadienoyl)-sn-glycero-3-phospho]-3'-[1-(9Z,12Z-octadecadienoyl)-sn-glycero-3-phospho]-glycerol + (9Z)-octadecenoyl-CoA = 1'-[1,2-di-(9Z,12Z-octadecadienoyl)-sn-glycero-3-phospho]-3'-[1-(9Z,12Z-octadecadienoyl)-2-(9Z-octadecenoyl)-sn-glycero-3-phospho]-glycerol + CoA [RHEA:43676]
  a long-chain (3S)-3-hydroxy fatty acyl-CoA + NAD(+) = a long-chain 3-oxo-fatty acyl-CoA + NADH + H(+) [RHEA:52656]
Member: enoyl-CoA hydratase (EC 4.2.1.17); long-chain-3-hydroxyacyl-CoA dehydrogenase (EC 1.1.1.211). Genes: hadhab (A0A669D547), hadhaa (A0A669ELY9)
  a (3S)-3-hydroxyacyl-CoA = a (2E)-enoyl-CoA + H2O [RHEA:16105]
  a 4-saturated-(3S)-3-hydroxyacyl-CoA = a (3E)-enoyl-CoA + H2O [RHEA:20724]
  (3S)-hydroxyhexadecanoyl-CoA + NAD(+) = 3-oxohexadecanoyl-CoA + NADH + H(+) [RHEA:31159]
  (3S)-hydroxydecanoyl-CoA + NAD(+) = 3-oxodecanoyl-CoA + NADH + H(+) [RHEA:31187]
  (3S)-hydroxyoctanoyl-CoA + NAD(+) = 3-oxooctanoyl-CoA + NADH + H(+) [RHEA:31195]
  (3S)-hydroxyhexadecanoyl-CoA = (2E)-hexadecenoyl-CoA + H2O [RHEA:31163]
  (3S)-hydroxytetradecanoyl-CoA + NAD(+) = 3-oxotetradecanoyl-CoA + NADH + H(+) [RHEA:31167]
  (3S)-3-hydroxydodecanoyl-CoA + NAD(+) = 3-oxododecanoyl-CoA + NADH + H(+) [RHEA:31179]
  (3S)-3-hydroxydodecanoyl-CoA = (2E)-dodecenoyl-CoA + H2O [RHEA:31075]
  (3S)-hydroxyoctanoyl-CoA = (2E)-octenoyl-CoA + H2O [RHEA:31199]
  1'-[1,2-di-(9Z,12Z-octadecadienoyl)-sn-glycero-3-phospho]-3'-[1-(9Z,12Z-octadecadienoyl)-sn-glycero-3-phospho]-glycerol + (9Z)-octadecenoyl-CoA = 1'-[1,2-di-(9Z,12Z-octadecadienoyl)-sn-glycero-3-phospho]-3'-[1-(9Z,12Z-octadecadienoyl)-2-(9Z-octadecenoyl)-sn-glycero-3-phospho]-glycerol + CoA [RHEA:43676]
  a long-chain (3S)-3-hydroxy fatty acyl-CoA + NAD(+) = a long-chain 3-oxo-fatty acyl-CoA + NADH + H(+) [RHEA:52656]
  1'-[1,2-di-(9Z,12Z-octadecadienoyl)-sn-glycero-3-phospho]-3'-[1-(9Z,12Z-octadecadienoyl)-sn-glycero-3-phospho]-glycerol + hexadecanoyl-CoA = 1'-[1,2-di-(9Z,12Z-octadecadienoyl)-sn-glycero-3-phospho]-3'-[1-(9Z,12Z-octadecadienoyl)-2-hexadecanoyl-sn-glycero-3-phospho]-glycerol + CoA [RHEA:43680]
  1'-[1,2-di-(9Z,12Z-octadecadienoyl)-sn-glycero-3-phospho]-3'-[1-(9Z,12Z-octadecadienoyl)-sn-glycero-3-phospho]-glycerol + (9Z,12Z)-octadecadienoyl-CoA = 1',3'-bis-[1,2-di-(9Z,12Z-octadecadienoyl)-sn-glycero-3-phospho]-glycerol + CoA [RHEA:43672]
Member: enoyl-CoA hydratase (EC 4.2.1.17); long-chain-3-hydroxyacyl-CoA dehydrogenase (EC 1.1.1.211). Genes: hadhaa (I3JDW4)
  a (3S)-3-hydroxyacyl-CoA = a (2E)-enoyl-CoA + H2O [RHEA:16105]
  a 4-saturated-(3S)-3-hydroxyacyl-CoA = a (3E)-enoyl-CoA + H2O [RHEA:20724]
  (3S)-hydroxyhexadecanoyl-CoA + NAD(+) = 3-oxohexadecanoyl-CoA + NADH + H(+) [RHEA:31159]
  (3S)-hydroxydecanoyl-CoA + NAD(+) = 3-oxodecanoyl-CoA + NADH + H(+) [RHEA:31187]
  (3S)-hydroxyoctanoyl-CoA + NAD(+) = 3-oxooctanoyl-CoA + NADH + H(+) [RHEA:31195]
  (3S)-hydroxyhexadecanoyl-CoA = (2E)-hexadecenoyl-CoA + H2O [RHEA:31163]
  (3S)-hydroxytetradecanoyl-CoA + NAD(+) = 3-oxotetradecanoyl-CoA + NADH + H(+) [RHEA:31167]
  (3S)-3-hydroxydodecanoyl-CoA + NAD(+) = 3-oxododecanoyl-CoA + NADH + H(+) [RHEA:31179]
  (3S)-3-hydroxydodecanoyl-CoA = (2E)-dodecenoyl-CoA + H2O [RHEA:31075]
  (3S)-hydroxyoctanoyl-CoA = (2E)-octenoyl-CoA + H2O [RHEA:31199]
  a long-chain (3S)-3-hydroxy fatty acyl-CoA + NAD(+) = a long-chain 3-oxo-fatty acyl-CoA + NADH + H(+) [RHEA:52656]
  1'-[1,2-di-(9Z,12Z-octadecadienoyl)-sn-glycero-3-phospho]-3'-[1-(9Z,12Z-octadecadienoyl)-sn-glycero-3-phospho]-glycerol + (9Z,12Z)-octadecadienoyl-CoA = 1',3'-bis-[1,2-di-(9Z,12Z-octadecadienoyl)-sn-glycero-3-phospho]-glycerol + CoA [RHEA:43672]
  1'-[1,2-di-(9Z,12Z-octadecadienoyl)-sn-glycero-3-phospho]-3'-[1-(9Z,12Z-octadecadienoyl)-sn-glycero-3-phospho]-glycerol + (9Z)-octadecenoyl-CoA = 1'-[1,2-di-(9Z,12Z-octadecadienoyl)-sn-glycero-3-phospho]-3'-[1-(9Z,12Z-octadecadienoyl)-2-(9Z-octadecenoyl)-sn-glycero-3-phospho]-glycerol + CoA [RHEA:43676]
  1'-[1,2-di-(9Z,12Z-octadecadienoyl)-sn-glycero-3-phospho]-3'-[1-(9Z,12Z-octadecadienoyl)-sn-glycero-3-phospho]-glycerol + hexadecanoyl-CoA = 1'-[1,2-di-(9Z,12Z-octadecadienoyl)-sn-glycero-3-phospho]-3'-[1-(9Z,12Z-octadecadienoyl)-2-hexadecanoyl-sn-glycero-3-phospho]-glycerol + CoA [RHEA:43680]
Member: enoyl-CoA hydratase (EC 4.2.1.17); long-chain-3-hydroxyacyl-CoA dehydrogenase (EC 1.1.1.211). Genes: hadhaa (A0A669DWQ5)
  a (3S)-3-hydroxyacyl-CoA = a (2E)-enoyl-CoA + H2O [RHEA:16105]
  a 4-saturated-(3S)-3-hydroxyacyl-CoA = a (3E)-enoyl-CoA + H2O [RHEA:20724]
  (3S)-hydroxyhexadecanoyl-CoA + NAD(+) = 3-oxohexadecanoyl-CoA + NADH + H(+) [RHEA:31159]
  (3S)-hydroxydecanoyl-CoA + NAD(+) = 3-oxodecanoyl-CoA + NADH + H(+) [RHEA:31187]
  (3S)-hydroxyoctanoyl-CoA + NAD(+) = 3-oxooctanoyl-CoA + NADH + H(+) [RHEA:31195]
  (3S)-hydroxyhexadecanoyl-CoA = (2E)-hexadecenoyl-CoA + H2O [RHEA:31163]
  (3S)-hydroxyoctanoyl-CoA = (2E)-octenoyl-CoA + H2O [RHEA:31199]
  (3S)-hydroxytetradecanoyl-CoA + NAD(+) = 3-oxotetradecanoyl-CoA + NADH + H(+) [RHEA:31167]
  (3S)-3-hydroxydodecanoyl-CoA = (2E)-dodecenoyl-CoA + H2O [RHEA:31075]
  (3S)-3-hydroxydodecanoyl-CoA + NAD(+) = 3-oxododecanoyl-CoA + NADH + H(+) [RHEA:31179]
  1'-[1,2-di-(9Z,12Z-octadecadienoyl)-sn-glycero-3-phospho]-3'-[1-(9Z,12Z-octadecadienoyl)-sn-glycero-3-phospho]-glycerol + (9Z,12Z)-octadecadienoyl-CoA = 1',3'-bis-[1,2-di-(9Z,12Z-octadecadienoyl)-sn-glycero-3-phospho]-glycerol + CoA [RHEA:43672]
  1'-[1,2-di-(9Z,12Z-octadecadienoyl)-sn-glycero-3-phospho]-3'-[1-(9Z,12Z-octadecadienoyl)-sn-glycero-3-phospho]-glycerol + hexadecanoyl-CoA = 1'-[1,2-di-(9Z,12Z-octadecadienoyl)-sn-glycero-3-phospho]-3'-[1-(9Z,12Z-octadecadienoyl)-2-hexadecanoyl-sn-glycero-3-phospho]-glycerol + CoA [RHEA:43680]
  a long-chain (3S)-3-hydroxy fatty acyl-CoA + NAD(+) = a long-chain 3-oxo-fatty acyl-CoA + NADH + H(+) [RHEA:52656]
  1'-[1,2-di-(9Z,12Z-octadecadienoyl)-sn-glycero-3-phospho]-3'-[1-(9Z,12Z-octadecadienoyl)-sn-glycero-3-phospho]-glycerol + (9Z)-octadecenoyl-CoA = 1'-[1,2-di-(9Z,12Z-octadecadienoyl)-sn-glycero-3-phospho]-3'-[1-(9Z,12Z-octadecadienoyl)-2-(9Z-octadecenoyl)-sn-glycero-3-phospho]-glycerol + CoA [RHEA:43676]
Member: enoyl-CoA hydratase (EC 4.2.1.17); long-chain-3-hydroxyacyl-CoA dehydrogenase (EC 1.1.1.211). Genes: hadhaa (A0A669BR06), hadhab (A0A669DLK6)
  a (3S)-3-hydroxyacyl-CoA = a (2E)-enoyl-CoA + H2O [RHEA:16105]
  a 4-saturated-(3S)-3-hydroxyacyl-CoA = a (3E)-enoyl-CoA + H2O [RHEA:20724]
  (3S)-hydroxyhexadecanoyl-CoA + NAD(+) = 3-oxohexadecanoyl-CoA + NADH + H(+) [RHEA:31159]
  (3S)-hydroxydecanoyl-CoA + NAD(+) = 3-oxodecanoyl-CoA + NADH + H(+) [RHEA:31187]
  (3S)-hydroxyoctanoyl-CoA + NAD(+) = 3-oxooctanoyl-CoA + NADH + H(+) [RHEA:31195]
  (3S)-hydroxyhexadecanoyl-CoA = (2E)-hexadecenoyl-CoA + H2O [RHEA:31163]
  (3S)-hydroxyoctanoyl-CoA = (2E)-octenoyl-CoA + H2O [RHEA:31199]
  (3S)-3-hydroxydodecanoyl-CoA + NAD(+) = 3-oxododecanoyl-CoA + NADH + H(+) [RHEA:31179]
  (3S)-hydroxytetradecanoyl-CoA + NAD(+) = 3-oxotetradecanoyl-CoA + NADH + H(+) [RHEA:31167]
  (3S)-3-hydroxydodecanoyl-CoA = (2E)-dodecenoyl-CoA + H2O [RHEA:31075]
  1'-[1,2-di-(9Z,12Z-octadecadienoyl)-sn-glycero-3-phospho]-3'-[1-(9Z,12Z-octadecadienoyl)-sn-glycero-3-phospho]-glycerol + (9Z,12Z)-octadecadienoyl-CoA = 1',3'-bis-[1,2-di-(9Z,12Z-octadecadienoyl)-sn-glycero-3-phospho]-glycerol + CoA [RHEA:43672]
  a long-chain (3S)-3-hydroxy fatty acyl-CoA + NAD(+) = a long-chain 3-oxo-fatty acyl-CoA + NADH + H(+) [RHEA:52656]
  1'-[1,2-di-(9Z,12Z-octadecadienoyl)-sn-glycero-3-phospho]-3'-[1-(9Z,12Z-octadecadienoyl)-sn-glycero-3-phospho]-glycerol + hexadecanoyl-CoA = 1'-[1,2-di-(9Z,12Z-octadecadienoyl)-sn-glycero-3-phospho]-3'-[1-(9Z,12Z-octadecadienoyl)-2-hexadecanoyl-sn-glycero-3-phospho]-glycerol + CoA [RHEA:43680]
  1'-[1,2-di-(9Z,12Z-octadecadienoyl)-sn-glycero-3-phospho]-3'-[1-(9Z,12Z-octadecadienoyl)-sn-glycero-3-phospho]-glycerol + (9Z)-octadecenoyl-CoA = 1'-[1,2-di-(9Z,12Z-octadecadienoyl)-sn-glycero-3-phospho]-3'-[1-(9Z,12Z-octadecadienoyl)-2-(9Z-octadecenoyl)-sn-glycero-3-phospho]-glycerol + CoA [RHEA:43676]
Member: carnitine O-octanoyltransferase (EC 2.3.1.137). Genes: LOC100701298 (I3JFT2)
  octanoyl-CoA + (R)-carnitine = O-octanoyl-(R)-carnitine + CoA [RHEA:17177]
  4,8-dimethylnonanoyl-CoA + (R)-carnitine = O-4,8-dimethylnonanoyl-(R)-carnitine + CoA [RHEA:44860]
Member: 3-hydroxyacyl-CoA dehydrogenase (EC 1.1.1.35); enoyl-CoA hydratase (EC 4.2.1.17); Delta(3)-Delta(2)-enoyl-CoA isomerase (EC 5.3.3.8). Genes: ehhadh (A0A669C244)
  a (3S)-3-hydroxyacyl-CoA + NAD(+) = a 3-oxoacyl-CoA + NADH + H(+) [RHEA:22432]
  a 4-saturated-(3S)-3-hydroxyacyl-CoA = a (3E)-enoyl-CoA + H2O [RHEA:20724]
  a (3E)-enoyl-CoA = a 4-saturated (2E)-enoyl-CoA [RHEA:45228]
  a (3Z)-enoyl-CoA = a 4-saturated (2E)-enoyl-CoA [RHEA:45900]
  (3S)-hydroxyhexadecanoyl-CoA + NAD(+) = 3-oxohexadecanoyl-CoA + NADH + H(+) [RHEA:31159]
  (3S)-hydroxyhexanoyl-CoA = (2E)-hexenoyl-CoA + H2O [RHEA:30547]
  (3S)-hydroxydecanoyl-CoA = (2E)-decenoyl-CoA + H2O [RHEA:31191]
  (3S)-hydroxydecanoyl-CoA + NAD(+) = 3-oxodecanoyl-CoA + NADH + H(+) [RHEA:31187]
  (3E)-decenoyl-CoA = (2E)-decenoyl-CoA [RHEA:45752]
  (3E)-hexenoyl-CoA = (2E)-hexenoyl-CoA [RHEA:45736]
  (3S)-hydroxyhexadecanoyl-CoA = (2E)-hexadecenoyl-CoA + H2O [RHEA:31163]
  (3Z)-hexenoyl-CoA = (2E)-hexenoyl-CoA [RHEA:45748]
  (3E,5Z)-tetradecadienoyl-CoA = (2E,5Z)-tetradecadienoyl-CoA [RHEA:47464]
  (3E,5Z)-octadienoyl-CoA = (2E,5Z)-octadienoyl-CoA [RHEA:49932]
  (2E)-hexadecenedioyl-CoA + H2O = (3S)-hydroxyhexadecanedioyl-CoA [RHEA:40259]
  (2S,3S)-3-hydroxy-2-methylbutanoyl-CoA = (2E)-2-methylbut-2-enoyl-CoA + H2O [RHEA:31119]
  (3S)-hydroxyhexadecanedioyl-CoA + NAD(+) = 3-oxohexadecanedioyl-CoA + NADH + H(+) [RHEA:40267]
Member. Genes: hadhaa (A0A669CZ44)
  (3S)-hydroxyhexadecanoyl-CoA + NAD(+) = 3-oxohexadecanoyl-CoA + NADH + H(+) [RHEA:31159]
  (3S)-hydroxydecanoyl-CoA + NAD(+) = 3-oxodecanoyl-CoA + NADH + H(+) [RHEA:31187]
  (3S)-hydroxyhexadecanoyl-CoA = (2E)-hexadecenoyl-CoA + H2O [RHEA:31163]
Member. Genes: ech1 (A0A669EKH7)
  (3E,5Z,8Z,11Z,14Z)-eicosapentaenoyl-CoA = (2E,4E,8Z,11Z,14Z)-eicosapentaenoyl-CoA [RHEA:45224]
  (3E,5Z)-octadienoyl-CoA = (2E,4E)-octadienoyl-CoA [RHEA:45244]
Member. Genes: LOC100709888 (A0A669B2M3)
  (3E,5Z)-octadienoyl-CoA = (2E,4E)-octadienoyl-CoA [RHEA:45244]
  (3E,5Z,8Z,11Z,14Z)-eicosapentaenoyl-CoA = (2E,4E,8Z,11Z,14Z)-eicosapentaenoyl-CoA [RHEA:45224]
Other members. Genes: hsd17b4 (I3KAV2), cpt1ab (A0A669F3Q4)

Pathway: fatty acid beta-oxidation (lipid metabolism) in Oreochromis niloticus.
